One subsystem of EMBL GEMs Virgibacillus alimentarius J18T, a genome-scale metabolic model of Virgibacillus alimentarius J18T: 44 reactions and 20 genes.
The model file names no subsystems; reactions are grouped by the subsystem or pathway that their identifiers have in BiGG, VMH, KEGG or MetaCyc, so a group may be only a fragment of its pathway.

reaction | equation | compartment | EC | gene rule | PMID
Acyl-CoA dehydrogenase (butanoyl-CoA) | Butanoyl-CoA + Flavin adenine dinucleotide oxidized ⇌ Crotonoyl-CoA + Flavin adenine dinucleotide reduced | cytosol | 1.3.99.3 | WP_029267223.1 or WP_029271075.1 | -
3-hydroxyacyl-CoA dehydratase (3-hydroxybutanoyl-CoA) | (S)-3-Hydroxybutanoyl-CoA ⇌ Crotonoyl-CoA + H2O | cytosol | 4.2.1.55 | WP_029266160.1 or WP_029270273.1 | -
Acyl-CoA dehydrogenase (hexanoyl-CoA) | Flavin adenine dinucleotide oxidized + Hexanoyl-CoA (n-C6:0CoA) ⇌ Flavin adenine dinucleotide reduced + Trans-Hex-2-enoyl-CoA | cytosol | 1.3.99.3 | WP_029267223.1 or WP_029271075.1 | -
3-hydroxyacyl-CoA dehydratase (3-hydroxyhexanoyl-CoA) | (S)-3-Hydroxyhexanoyl-CoA ⇌ H2O + Trans-Hex-2-enoyl-CoA | cytosol | 4.2.1.74 | WP_029266160.1 or WP_029266185.1 or WP_029268536.1 or WP_029270273.1 | -
Acyl-CoA dehydrogenase (octanoyl-CoA) | Flavin adenine dinucleotide oxidized + Octanoyl-CoA (n-C8:0CoA) ⇌ Flavin adenine dinucleotide reduced + Trans-Oct-2-enoyl-CoA | cytosol | 1.3.99.3 | WP_029267223.1 | -
3-hydroxyacyl-CoA dehydratase (3-hydroxyoctanoyl-CoA) | (S)-3-Hydroxyoctanoyl-CoA ⇌ H2O + Trans-Oct-2-enoyl-CoA | cytosol | 4.2.1.74 | WP_029266160.1 or WP_029266185.1 or WP_029268536.1 or WP_029270273.1 | -
Acyl-CoA dehydrogenase (dodecanoyl-CoA) | Dodecanoyl-CoA (n-C12:0CoA) + Flavin adenine dinucleotide oxidized → Trans-Dodec-2-enoyl-CoA + Flavin adenine dinucleotide reduced | cytosol | 1.3.99.3 | WP_029267223.1 | -
3-hydroxyacyl-CoA dehydratase (3-hydroxydodecanoyl-CoA) | (S)-3-Hydroxydodecanoyl-CoA ⇌ Trans-Dodec-2-enoyl-CoA + H2O | cytosol | 4.2.1.74 | WP_029266160.1 or WP_029270273.1 | -
Acyl-CoA dehydrogenase (tetradecanoyl-CoA) | Flavin adenine dinucleotide oxidized + Tetradecanoyl-CoA (n-C14:0CoA) ⇌ Flavin adenine dinucleotide reduced + Trans-Tetradec-2-enoyl-CoA | cytosol | 1.3.99.3 | WP_029267223.1 | -
3-cis-2-trans-enoyl-CoA isomerase | Tetradecenoyl-CoA (n-C14:1CoA) ⇌ Trans-Tetradec-2-enoyl-CoA | cytosol | 5.3.3.8 | WP_029266160.1 or WP_029269329.1 or WP_029270273.1 | -
3-hydroxyacyl-CoA dehydratase (3-hydroxytetradecanoyl-CoA) | (S)-3-Hydroxytetradecanoyl-CoA ⇌ H2O + Trans-Tetradec-2-enoyl-CoA | cytosol | 4.2.1.74 | WP_029266160.1 or WP_029266185.1 or WP_029268536.1 or WP_029270273.1 | -
Acyl-CoA dehydrogenase (octadecanoyl-CoA) | Flavin adenine dinucleotide oxidized + Stearoyl-CoA (n-C18:0CoA) ⇌ Flavin adenine dinucleotide reduced + Trans-Octadec-2-enoyl-CoA | cytosol | - | WP_029267223.1 | -
3-cis-2-trans-enoyl-CoA isomerase | Octadecenoyl-CoA (n-C18:1CoA) ⇌ Trans-Octadec-2-enoyl-CoA | cytosol | 5.3.3.8 | WP_029266160.1 or WP_029269329.1 or WP_029270273.1 | -
3-hydroxyacyl-CoA dehydratase (3-hydroxyoctadecanoyl-CoA) | (S)-3-Hydroxyoctadecanoyl-CoA ⇌ H2O + Trans-Octadec-2-enoyl-CoA | cytosol | 4.2.1.134 | WP_029266160.1 or WP_029270273.1 | -
3-cis-2-trans-enoyl-CoA isomerase | Hexadecenoyl-CoA (n-C16:1CoA) ⇌ Trans-Hexadec-2-enoyl-CoA | cytosol | 5.3.3.8 | WP_029266160.1 or WP_029269329.1 or WP_029270273.1 | -
Acyl-CoA dehydrogenase (hexadecanoyl-CoA) | Flavin adenine dinucleotide oxidized + Palmitoyl-CoA (n-C16:0CoA) ⇌ Flavin adenine dinucleotide reduced + Trans-Hexadec-2-enoyl-CoA | cytosol | 1.3.99.3 | WP_029267223.1 | -
3-hydroxyacyl-CoA dehydratase (3-hydroxyhexadecanoyl-CoA) | (S)-3-Hydroxyhexadecanoyl-CoA ⇌ H2O + Trans-Hexadec-2-enoyl-CoA | cytosol | 4.2.1.74 | WP_029266160.1 or WP_029266185.1 or WP_029268536.1 or WP_029270273.1 | -
Acetyl-CoA C-acetyltransferase | 2 Acetyl-CoA ⇌ Acetoacetyl-CoA + Coenzyme A | cytosol | 2.3.1.9 | WP_029265974.1 or WP_029267229.1 or WP_029268862.1 or WP_029269423.1 | -
3-hydroxyacyl-CoA dehydrogenase (acetoacetyl-CoA) | Acetoacetyl-CoA + H+ + Nicotinamide adenine dinucleotide - reduced ⇌ (S)-3-Hydroxybutanoyl-CoA + Nicotinamide adenine dinucleotide | cytosol | 1.1.1.35 | WP_029266156.1 or WP_029267366.1 | -
3-hydroxyacyl-CoA dehydrogenase (acetoacetyl-CoA) | (S)-3-Hydroxybutanoyl-CoA + Nicotinamide adenine dinucleotide → Acetoacetyl-CoA + H+ + Nicotinamide adenine dinucleotide - reduced | cytosol | 1.1.1.35 | WP_029269329.1 | -
Acetyl-CoA C-acyltransferase (butanoyl-CoA) (r) | Acetyl-CoA + Butanoyl-CoA ⇌ 3-Oxohexanoyl-CoA + Coenzyme A | cytosol | 2.3.1.9 | WP_029267229.1 or WP_029268779.1 or WP_029268862.1 | -
3-hydroxyacyl-CoA dehydrogenase (3-oxohexanoyl-CoA) | 3-Oxohexanoyl-CoA + H+ + Nicotinamide adenine dinucleotide - reduced ⇌ (S)-3-Hydroxyhexanoyl-CoA + Nicotinamide adenine dinucleotide | cytosol | 1.1.1.35 | WP_029266156.1 or WP_029267366.1 or WP_029268781.1 | -
3-hydroxyacyl-CoA dehydrogenase (3-oxohexanoyl-CoA) | (S)-3-Hydroxyhexanoyl-CoA + Nicotinamide adenine dinucleotide → 3-Oxohexanoyl-CoA + H+ + Nicotinamide adenine dinucleotide - reduced | cytosol | 1.1.1.35 | WP_029269329.1 | -
Acetyl-CoA C-acyltransferase (hexanoyl-CoA) (r) | Acetyl-CoA + Hexanoyl-CoA (n-C6:0CoA) ⇌ 3-Oxooctanoyl-CoA + Coenzyme A | cytosol | 2.3.1.9 | WP_029267229.1 or WP_029268779.1 or WP_029268862.1 | -
3-hydroxyacyl-CoA dehydrogenase (3-oxooctanoyl-CoA) | 3-Oxooctanoyl-CoA + H+ + Nicotinamide adenine dinucleotide - reduced ⇌ (S)-3-Hydroxyoctanoyl-CoA + Nicotinamide adenine dinucleotide | cytosol | 1.1.1.35 | WP_029266156.1 or WP_029267366.1 or WP_029268781.1 | -
3-hydroxyacyl-CoA dehydrogenase (3-oxooctanoyl-CoA) | (S)-3-Hydroxyoctanoyl-CoA + Nicotinamide adenine dinucleotide → 3-Oxooctanoyl-CoA + H+ + Nicotinamide adenine dinucleotide - reduced | cytosol | 1.1.1.35 | WP_029269329.1 | -
Acetyl-CoA C-acyltransferase (octanoyl-CoA) (r) | Acetyl-CoA + Octanoyl-CoA (n-C8:0CoA) ⇌ 3-Oxodecanoyl-CoA + Coenzyme A | cytosol | 2.3.1.9 | WP_029267229.1 or WP_029268779.1 or WP_029268862.1 | -
3-hydroxyacyl-CoA dehydrogenase (3-oxodecanoyl-CoA) | 3-Oxodecanoyl-CoA + H+ + Nicotinamide adenine dinucleotide - reduced ⇌ (S)-3-Hydroxydecanoyl-CoA + Nicotinamide adenine dinucleotide | cytosol | 1.1.1.35 | WP_029266156.1 or WP_029267366.1 or WP_029268781.1 | -
3-hydroxyacyl-CoA dehydratase (3-hydroxydecanoyl-CoA) | (S)-3-Hydroxydecanoyl-CoA ⇌ Trans-Dec-2-enoyl-CoA + H2O | cytosol | 4.2.1.74 | WP_029266160.1 or WP_029266185.1 or WP_029268536.1 or WP_029270273.1 | -
Acyl-CoA dehydrogenase (decanoyl-CoA) | Decanoyl-CoA (n-C10:0CoA) + Flavin adenine dinucleotide oxidized ⇌ Trans-Dec-2-enoyl-CoA + Flavin adenine dinucleotide reduced | cytosol | 1.3.99.3 | WP_029267223.1 | -
3-hydroxyacyl-CoA dehydrogenase (3-oxodecanoyl-CoA) | (S)-3-Hydroxydecanoyl-CoA + Nicotinamide adenine dinucleotide → 3-Oxodecanoyl-CoA + H+ + Nicotinamide adenine dinucleotide - reduced | cytosol | 1.1.1.35 | WP_029269329.1 | -
Acetyl-CoA C-acyltransferase (decanoyl-CoA) (r) | 3-Oxododecanoyl-CoA + Coenzyme A → Acetyl-CoA + Decanoyl-CoA (n-C10:0CoA) | cytosol | 2.3.1.9 | WP_029267229.1 or WP_029268862.1 | -
Acetyl-CoA C-acyltransferase (dodecanoyl-CoA) (r) | Acetyl-CoA + Dodecanoyl-CoA (n-C12:0CoA) ⇌ 3-Oxotetradecanoyl-CoA + Coenzyme A | cytosol | 2.3.1.9 | WP_029267229.1 or WP_029268862.1 | -
3-hydroxyacyl-CoA dehydrogenase (3-oxotetradecanoyl-CoA) | 3-Oxotetradecanoyl-CoA + H+ + Nicotinamide adenine dinucleotide - reduced ⇌ (S)-3-Hydroxytetradecanoyl-CoA + Nicotinamide adenine dinucleotide | cytosol | 1.1.1.35 | WP_029266156.1 or WP_029267366.1 or WP_029268781.1 | -
3-hydroxyacyl-CoA dehydrogenase (3-oxotetradecanoyl-CoA) | (S)-3-Hydroxytetradecanoyl-CoA + Nicotinamide adenine dinucleotide → 3-Oxotetradecanoyl-CoA + H+ + Nicotinamide adenine dinucleotide - reduced | cytosol | 1.1.1.35 | WP_029269329.1 | -
Acetyl-CoA C-acyltransferase (tetradecanoyl-CoA) (r) | Acetyl-CoA + Tetradecanoyl-CoA (n-C14:0CoA) ⇌ 3-Oxohexadecanoyl-CoA + Coenzyme A | cytosol | 2.3.1.9 | WP_029267229.1 or WP_029268779.1 or WP_029268862.1 | -
3-hydroxyacyl-CoA dehydrogenase (3-oxohexadecanoyl-CoA) | 3-Oxohexadecanoyl-CoA + H+ + Nicotinamide adenine dinucleotide - reduced ⇌ (S)-3-Hydroxyhexadecanoyl-CoA + Nicotinamide adenine dinucleotide | cytosol | 1.1.1.35 | WP_029266156.1 or WP_029267366.1 or WP_029268781.1 | -
3-hydroxyacyl-CoA dehydrogenase (3-oxohexadecanoyl-CoA) | (S)-3-Hydroxyhexadecanoyl-CoA + Nicotinamide adenine dinucleotide → 3-Oxohexadecanoyl-CoA + H+ + Nicotinamide adenine dinucleotide - reduced | cytosol | 1.1.1.35 | WP_029269329.1 | -
Acetyl-CoA acyltransferase (hexadecanoyl-CoA), (r) | 3-Oxooctadecanoyl-CoA + Coenzyme A ⇌ Acetyl-CoA + Palmitoyl-CoA (n-C16:0CoA) | cytosol | - | WP_029267229.1 | -
Acetyl-CoA carboxylase | Acetyl-CoA + ATP + Bicarbonate → ADP + H+ + Malonyl-CoA + Phosphate | cytosol | 6.4.1.2 | WP_029267321.1 and WP_029267323.1 and WP_029267905.1 and WP_029270037.1 and WP_029270039.1 | -
3-hydroxyacyl-CoA dehydrogenase (3-oxododecanoyl-CoA) | 3-Oxododecanoyl-CoA + H+ + Nicotinamide adenine dinucleotide - reduced ⇌ (S)-3-Hydroxydodecanoyl-CoA + Nicotinamide adenine dinucleotide | cytosol | 1.1.1.35 | WP_029266156.1 or WP_029267366.1 or WP_029268781.1 | -
3-hydroxyacyl-CoA dehydrogenase (3-oxododecanoyl-CoA) | (S)-3-Hydroxydodecanoyl-CoA + Nicotinamide adenine dinucleotide → 3-Oxododecanoyl-CoA + H+ + Nicotinamide adenine dinucleotide - reduced | cytosol | 1.1.1.35 | WP_029269329.1 | -
3-hydroxyacyl-CoA dehydrogenase (3-oxooctadecanoyl-CoA), peroxisomal | 3-Oxooctadecanoyl-CoA + H+ + Nicotinamide adenine dinucleotide - reduced ⇌ (S)-3-Hydroxyoctadecanoyl-CoA + Nicotinamide adenine dinucleotide | cytosol | 1.1.1.35 | WP_029266156.1 or WP_029267366.1 | -
3-hydroxyacyl-CoA dehydrogenase (3-oxooctadecanoyl-CoA) | (S)-3-Hydroxyoctadecanoyl-CoA + Nicotinamide adenine dinucleotide → 3-Oxooctadecanoyl-CoA + H+ + Nicotinamide adenine dinucleotide - reduced | cytosol | 1.1.1.35 | WP_029269329.1 | -

Subsystem: Membrane Lipid Metabolism